A KEGG organism pathway
Organism: Eumetopias jubatus (Steller sea lion) (Eukaryotes > Animals > Mammals > Carnivora)
Derived from the reference map by orthology, which does not show that the pathway is active here.

[Interactions and regulation (reference wiring, genes placed by orthology)]
- RAC1/114203962 [RAC1]/114210095 [RAC1] activates the complex of WASF1/WASF2/WASF3 + ABI1 + NCKAP1L/NCKAP1 + CYFIP1/CYFIP2 + BRK1.
- CYTH3 group (CYTH3, CYTH2, CYTH1, CYTH4, 114203411 [CYTH], 114210907 [CYTH]) activates ARF6.
- ARF6 activates ARL17A.
- ARL17A activates the complex of WASF1/WASF2/WASF3 + ABI1 + NCKAP1L/NCKAP1 + CYFIP1/CYFIP2 + BRK1.
- ARHGEF1 activates RHOA and CDC42/114224473 [CDC42].
- CDC42/114224473 [CDC42] indirectly activates ACTB/ACTG1.
- RHOA indirectly activates ACTB/ACTG1.
- WASF1/WASF2/WASF3 activates ACTR2 group (ACTR2, ACTR3B, ACTR3, ARPC5L, ARPC5, ARPC4, ARPC3, ARPC1B, ARPC1A, ARPC2).
- ACTR2 group activates ACTB/ACTG1.
- MYO1F group (MYO1F, MYO1E, MYO1G, MYO1C, MYO1D, MYO1A, MYO1H, MYO1B, MYO5B, MYO5A, MYO5C, MYO6, MYO10, MYH14, MYH9, MYH11, MYH10, 114203013 [MYH9s]) binds ACTB/ACTG1.
- RAC1/114203962 [RAC1]/114210095 [RAC1] activates WASF2.
- WASF2 activates ACTR2 group.
- F2 activates LPAR1 group (LPAR1, LPAR2, LPAR4, LPAR5, F2R).
- LPAR1 group activates GNA12/GNA13.
- GNA12/GNA13 activates ARHGEF1/ARHGEF11/ARHGEF12.
- ARHGEF1/ARHGEF11/ARHGEF12 activates RHOA.
- RHOA activates ROCK1/ROCK2.
- 1-Acyl-sn-glycerol 3-phosphate activates LPAR1 group.
- NHERF1 activates EZR.
- EZR indirectly activates RHOA.
- TUBA4A group (TUBA4A, TUBAL3, TUBA8, TUBA1A, TUBA1C, 114201953 [TUBA], 114201963 [TUBA], 114204266 [TUBA], 114208888 [TUBA], 114216837 [TUBA], 114217773 [TUBA], 114218399 [TUBA], 114222003 [TUBA], 114225742 [TUBA]) inhibits ARHGEF2.
- ARHGEF2 activates RHOA.
- CDC42/114224473 [CDC42] activates WASL.
- WASL activates ACTR2 group.
- TUBB1 group (TUBB1, TUBB6, TUBB, TUBB3, TUBB4B, TUBB2A, TUBB2B, TUBB4A, 114209729 [TUBB], 114223906 [TUBB]) inhibits ARHGEF2.
- IL1B activates IL1R1.
- IL1R1 activates the complex of MYD88 + TIRAP.
- PTPN6/PTPN11/114213370 [PTPN11] inhibits TRAF6.
- TRAF6 activates the complex of TAB1/TAB2/TAB3 + MAP3K7.
- The complex of TAB1/TAB2/TAB3 + MAP3K7 activates the complex of IKBKB + CHUK + IKBKG by phosphorylation.
- The complex of TAB1/TAB2/TAB3 + MAP3K7 indirectly activates MAPK1/MAPK3, MAPK9/MAPK8/MAPK10 and MAPK12 group (MAPK12, MAPK11, MAPK13, MAPK14).
- The complex of IKBKB + CHUK + IKBKG phosphorylates NFKBIA/NFKBIB.
- NFKBIA/NFKBIB dissociates from the complex of RELA + NFKB1.
- The complex of RELA + NFKB1 induces expression of TNF, IL1B, IL6 and CXCL8.
- MAPK9/MAPK8/MAPK10 activates FOS/JUN by phosphorylation.
- FOS/JUN induces expression of TNF, IL1B, IL6 and CXCL8.
- MAPK1/MAPK3 activates FOS/JUN by phosphorylation.
- MAPK12 group activates FOS/JUN by phosphorylation.
- NCK1/NCK2 activates WIPF2 group (WIPF2, WIPF3, WIPF1, 114197941 [WIPF], 114208363 [WIPF], 114221893 [WIPF]).
- WIPF2 group activates WASL.
- Lipopolysaccharide activates TLR4.
- TLR4 activates the complex of MYD88 + TIRAP.
- TLR5 activates MYD88.
- MYD88 activates IRAK1/IRAK4.
- IRAK1/IRAK4 activates TRAF6.
- RPS3 activates RELA.
- TNF activates TNFRSF1A.
- TNFRSF1A activates TRADD and the complex of FADD + TRADD.
- TRADD activates TRAF2.
- TRAF2 activates RIPK1.
- RIPK1 activates the complex of TAB1/TAB2/TAB3 + MAP3K7.
- The complex of FADD + TRADD activates CASP8.
- CASP8 activates CASP3 and CASP7.
- GAPDH group (GAPDH, 114196973 [GAPDH], 114200504 [GAPDH], 114201599 [GAPDH], 114207154 [GAPDH], 114207551 [GAPDH], 114207606 [GAPDH], 114208223 [GAPDH], 114208903 [GAPDH], 114211756 [GAPDH], 114212781 [GAPDH], 114213256 [GAPDH], 114215339 [GAPDH], 114215341 [GAPDH], 114215860 [GAPDH], 114215879 [GAPDH], 114218440 [GAPDH], 114222327 [GAPDH], 114223666 [GAPDH], 114223682 [GAPDH], 114223835 [GAPDH], 114224679 [GAPDH]) activates TRAF2.
- TNFSF10 activates 114220186 [TNFRSF10A_B].
- 114220186 [TNFRSF10A_B] activates FADD.
- FADD activates CASP8.
- FASLG activates FAS.
- FAS activates FADD.
- TMBIM6 inhibits BAK1 and BAX.
- BAX indirectly activates CYCS/114224279 [CYC].
- CYCS/114224279 [CYC] activates CASP9.
- CASP9 activates CASP3 and CASP7.
- BAK1 indirectly activates CYCS/114224279 [CYC].
- ABCF2 indirectly inhibits CASP9.
- NLRP3 activates 114214566 [PYCARD].
- Lipopolysaccharide activates 114211414 [CASP4].

[Genes]
- 114196973: glyceraldehyde-3-phosphate dehydrogenase-like [K00134; EC 1.2.1.12]
- 114200504: glyceraldehyde-3-phosphate dehydrogenase-like [K00134; EC 1.2.1.12]
- 114201599: glyceraldehyde-3-phosphate dehydrogenase-like [K00134; EC 1.2.1.12]
- 114207154: glyceraldehyde-3-phosphate dehydrogenase-like [K00134; EC 1.2.1.12]
- 114207551: glyceraldehyde-3-phosphate dehydrogenase-like [K00134; EC 1.2.1.12]
- 114207606: glyceraldehyde-3-phosphate dehydrogenase-like [K00134; EC 1.2.1.12]
- 114208223: glyceraldehyde-3-phosphate dehydrogenase-like [K00134; EC 1.2.1.12]
- 114208903: glyceraldehyde-3-phosphate dehydrogenase-like [K00134; EC 1.2.1.12]
- 114211756: glyceraldehyde-3-phosphate dehydrogenase-like [K00134; EC 1.2.1.12]
- 114212781: glyceraldehyde-3-phosphate dehydrogenase-like [K00134; EC 1.2.1.12]
- 114213256: glyceraldehyde-3-phosphate dehydrogenase-like [K00134; EC 1.2.1.12]
- 114215339: glyceraldehyde-3-phosphate dehydrogenase-like [K00134; EC 1.2.1.12]
- 114215341: glyceraldehyde-3-phosphate dehydrogenase-like [K00134; EC 1.2.1.12]
- 114215860: glyceraldehyde-3-phosphate dehydrogenase-like [K00134; EC 1.2.1.12]
- 114215879: glyceraldehyde-3-phosphate dehydrogenase-like [K00134; EC 1.2.1.12]
- 114218440: glyceraldehyde-3-phosphate dehydrogenase-like [K00134; EC 1.2.1.12]
- 114222327: glyceraldehyde-3-phosphate dehydrogenase-like [K00134; EC 1.2.1.12]
- GAPDH (114222500): glyceraldehyde-3-phosphate dehydrogenase [K00134; EC 1.2.1.12]
- 114223666: glyceraldehyde-3-phosphate dehydrogenase-like [K00134; EC 1.2.1.12]
- 114223682: glyceraldehyde-3-phosphate dehydrogenase-like [K00134; EC 1.2.1.12]
- 114223835: glyceraldehyde-3-phosphate dehydrogenase-like [K00134; EC 1.2.1.12]
- 114224679: glyceraldehyde-3-phosphate dehydrogenase-like [K00134; EC 1.2.1.12]
- F2 (114215280): prothrombin isoform X1 [K01313; EC 3.4.21.5]
- BAX (114199627): apoptosis regulator BAX isoform X1 [K02159]
- CASP3 (114206181): caspase-3 isoform X1 [K02187; EC 3.4.22.56]
- FADD (114220353): FAS-associated death domain protein [K02373]
- NFKB1 (114199341): nuclear factor NF-kappa-B p105 subunit isoform X1 [K02580]
- NFKBIB (114198928): NF-kappa-B inhibitor beta [K02581]
- RIPK1 (114223902): receptor-interacting serine/threonine-protein kinase 1 isoform X1 [K02861; EC 2.7.11.1]
- RPS3 (114218664): 40S ribosomal protein S3 [K02985]
- TNF (114222242): tumor necrosis factor [K03156]
- TNFRSF1A (114222480): tumor necrosis factor receptor superfamily member 1A [K03158]
- TRADD (114202242): tumor necrosis factor receptor type 1-associated DEATH domain protein [K03171]
- TRAF2 (114201735): TNF receptor-associated factor 2 isoform X1 [K03173; EC 2.3.2.27]
- TRAF6 (114215395): TNF receptor-associated factor 6 [K03175; EC 2.3.2.27]
- F2R (114217620): proteinase-activated receptor 1 [K03914]
- LPAR4 (114207391): lysophosphatidic acid receptor 4 [K04275]
- LPAR1 (114213525): lysophosphatidic acid receptor 1 [K04289]
- LPAR2 (114196446): lysophosphatidic acid receptor 2 [K04291]
- GNA12 (114199958): guanine nucleotide-binding protein subunit alpha-12 [K04346]
- MAPK1 (114202353): mitogen-activated protein kinase 1 [K04371; EC 2.7.11.24]
- MAPK3 (114214409): mitogen-activated protein kinase 3 [K04371; EC 2.7.11.24]
- FOS (114207358): proto-oncogene c-Fos [K04379]
- IL1R1 (114209829): interleukin-1 receptor type 1 isoform X1 [K04386]
- FASLG (114223997): tumor necrosis factor ligand superfamily member 6 [K04389]
- FAS (114210338): tumor necrosis factor receptor superfamily member 6 [K04390]
- RAC1 (114197462): ras-related C3 botulinum toxin substrate 1 [K04392]
- 114203962: ras-related C3 botulinum toxin substrate 1 [K04392]
- 114210095: LOW QUALITY PROTEIN: ras-related C3 botulinum toxin substrate 1-like [K04392]
- CDC42 (114199036): cell division control protein 42 homolog [K04393]
- 114224473: cell division control protein 42 homolog [K04393]
- 114211414: caspase-1-like isoform X1 [K04394; EC 3.4.22.57, 3.4.22.64]
- CASP7 (114223033): caspase-7 isoform X1 [K04397; EC 3.4.22.60]
- CASP8 (114223527): caspase-8 [K04398; EC 3.4.22.61]
- CASP9 (114213333): caspase-9 isoform X1 [K04399; EC 3.4.22.62]
- TAB1 (114218356): TGF-beta-activated kinase 1 and MAP3K7-binding protein 1 isoform X1 [K04403]
- TAB2 (114209197): TGF-beta-activated kinase 1 and MAP3K7-binding protein 2 [K04404]
- PAK1 (114218686): serine/threonine-protein kinase PAK 1 isoform X1 [K04409; EC 2.7.11.1]
- PAK2 (114206945): serine/threonine-protein kinase PAK 2 [K04410; EC 2.7.11.1]
- MAP3K7 (114213021): mitogen-activated protein kinase kinase kinase 7 isoform X1 [K04427; EC 2.7.11.25]
- MAPK9 (114201201): mitogen-activated protein kinase 9 isoform X1 [K04440; EC 2.7.11.24]
- MAPK8 (114205461): mitogen-activated protein kinase 8 isoform X1 [K04440; EC 2.7.11.24]
- MAPK10 (114224898): mitogen-activated protein kinase 10 isoform X1 [K04440; EC 2.7.11.24]
- MAPK12 (114218424): mitogen-activated protein kinase 12 [K04441; EC 2.7.11.24]
- MAPK11 (114218476): mitogen-activated protein kinase 11 [K04441; EC 2.7.11.24]
- MAPK13 (114222054): mitogen-activated protein kinase 13 isoform X1 [K04441; EC 2.7.11.24]
- MAPK14 (114222247): mitogen-activated protein kinase 14 isoform X1 [K04441; EC 2.7.11.24]
- JUN (114212152): transcription factor AP-1 [K04448]
- CHUK (114205217): inhibitor of nuclear factor kappa-B kinase subunit alpha isoform X1 [K04467; EC 2.7.11.10]
- RHOA (114225106): transforming protein RhoA [K04513]
- ROCK1 (114200401): rho-associated protein kinase 1 isoform X1 [K04514; EC 2.7.11.39]
- IL1B (114223431): interleukin-1 beta [K04519]
- GNA13 (114216074): guanine nucleotide-binding protein subunit alpha-13 [K04639]
- TNFSF10 (114207003): tumor necrosis factor ligand superfamily member 10 [K04721]
- 114220186: tumor necrosis factor receptor superfamily member 1A-like isoform X1 [K04722]
- MYD88 (114212285): myeloid differentiation primary response protein MyD88 isoform X1 [K04729]
- IRAK1 (114201598): interleukin-1 receptor-associated kinase 1 [K04730; EC 2.7.11.1]
- IRAK4 (114224086): interleukin-1 receptor-associated kinase 4 isoform X1 [K04733; EC 2.7.11.1]
- NFKBIA (114217931): NF-kappa-B inhibitor alpha isoform X1 [K04734]
- RELA (114220346): transcription factor p65 [K04735]
- TIRAP (114222344): toll/interleukin-1 receptor domain-containing adapter protein isoform X1 [K05403]
- IL6 (114221211): interleukin-6 isoform X1 [K05405]
- IL18 (114211321): interleukin 18 [K05482]
- BAIAP2 (114216100): brain-specific angiogenesis inhibitor 1-associated protein 2 isoform X1 [K05627]
- ACTB (114197483): actin, cytoplasmic 1 [K05692]
- ACTG1 (114216053): actin, cytoplasmic 2 [K05692]
- PTPN6 (114222497): tyrosine-protein phosphatase non-receptor type 6 isoform X1 [K05697; EC 3.1.3.48]
- TJP1 (114223839): tight junction protein 1 [K05701]
- FYN (114209890): tyrosine-protein kinase Fyn isoform X1 [K05703; EC 2.7.10.2]
- 114203512: proto-oncogene tyrosine-protein kinase Src [K05704; EC 2.7.10.2]
- SRC (114203513): proto-oncogene tyrosine-protein kinase Src [K05704; EC 2.7.10.2]
- ITGB1 (114222402): integrin beta-1 [K05719]
- PAK3 (114200239): serine/threonine-protein kinase PAK 3 isoform X1 [K05733; EC 2.7.11.1]
- WASF2 (114217190): WAS protein family, member 2 [K05748]
- CYFIP1 (114196531): cytoplasmic FMR1-interacting protein 1 isoform X1 [K05749]
- CYFIP2 (114211859): LOW QUALITY PROTEIN: cytoplasmic FMR1-interacting protein 2 [K05749]
- NCKAP1L (114225682): NCK-associated protein 1 [K05750]
- NCKAP1 (114225760): NCK-associated protein 1 [K05750]
- BRK1 (114207777): chromosome 3 open reading frame 10 [K05752]
- WASF1 (114209948): WAS protein family, member 1 [K05753]
- ARPC5L (114212716): actin-related protein 2/3 complex subunit 5-like protein [K05754]
- ARPC5 (114222835): actin-related protein 2/3 complex subunit 5 isoform X1 [K05754]
- ARPC4 (114207703): actin-related protein 2/3 complex subunit 4 [K05755]
- ARPC3 (114219144): actin-related protein 2/3 complex subunit 3 [K05756]
- ARPC1B (114197413): actin-related protein 2/3 complex subunit 1B [K05757]
- ARPC1A (114197426): actin-related protein 2/3 complex subunit 1A [K05757]
- ARPC2 (114200194): actin-related protein 2/3 complex subunit 2 [K05758]
- WASF3 (114211844): WAS protein family, member 3 [K06083]
- CLDN2 (114198372): claudin-2 [K06087]
- CLDN23 (114201472): claudin-23 [K06087]
- CLDN5 (114201857): claudin-5 [K06087]
- CLDN18 (114205541): claudin-18 isoform X1 [K06087]
- 114206193: claudin-22-like [K06087]
- CLDN24 (114206194): putative claudin-24 [K06087]
- CLDN11 (114206899): claudin-11 [K06087]
- CLDN1 (114207082): claudin-1 [K06087]
- CLDN16 (114207086): LOW QUALITY PROTEIN: claudin-16 [K06087]
- CLDN20 (114209203): claudin-20 [K06087]
- CLDN25 (114211260): putative claudin-25 [K06087]
- CLDN15 (114214358): claudin-15 isoform X1 [K06087]
- CLDN3 (114214539): claudin-3 [K06087]
- CLDN4 (114214555): claudin-4 [K06087]
- CLDN6 (114215690): claudin-6 isoform X1 [K06087]
- CLDN9 (114215691): claudin-9 [K06087]
- CLDN10 (114215874): claudin-10 isoform X1 [K06087]
- CLDN8 (114217021): claudin-8 [K06087]
- CLDN14 (114217026): claudin-14 [K06087]
- CLDN17 (114217309): claudin-17 [K06087]
- CLDN34 (114218046): claudin-34 [K06087]
- CLDN12 (114222352): claudin-12 isoform X1 [K06087]
- CLDN19 (114224219): claudin-19 [K06087]
- CLDN7 (114225406): claudin-7 [K06087]
- OCLN (114198254): occludin [K06088]
- HCLS1 (114214809): hematopoietic lineage cell-specific protein [K06106]
- CTTN (114220369): src substrate cortactin [K06106]
- ABCF2 (114197994): ATP-binding cassette, subfamily F, member 2 [K06185]
- ABL1 (114198844): tyrosine-protein kinase ABL1 [K06619; EC 2.7.10.2]
- IKBKB (114224851): inhibitor of nuclear factor kappa-B kinase subunit beta isoform X1 [K07209; EC 2.7.11.10]
- IKBKG (114203804): NF-kappa-B essential modulator [K07210]
- 114213370: LOW QUALITY PROTEIN: tyrosine-protein phosphatase non-receptor type 11-like [K07293; EC 3.1.3.48]
- PTPN11 (114219111): tyrosine-protein phosphatase non-receptor type 11 isoform X1 [K07293; EC 3.1.3.48]
- NCK1 (114205650): cytoplasmic protein NCK1 [K07365]
- TUBA4A (114200150): tubulin alpha-4A chain isoform X1 [K07374]
- 114201953: tubulin alpha-3 chain-like [K07374]
- 114201963: tubulin alpha-3 chain [K07374]
- 114204266: tubulin alpha-3 chain-like [K07374]
- 114208888: tubulin alpha-1B chain-like [K07374]
- 114216837: tubulin alpha-1C chain-like [K07374]
- TUBAL3 (114217714): tubulin alpha chain-like 3 isoform X1 [K07374]
- 114217773: tubulin alpha-1A chain-like [K07374]
- 114218399: tubulin alpha-1A chain-like [K07374]
- 114222003: tubulin alpha-8 chain [K07374]
- TUBA8 (114222582): tubulin alpha-8 chain isoform X1 [K07374]
- 114225742: tubulin alpha-1B chain [K07374]
- TUBA1A (114225882): tubulin alpha-1A chain [K07374]
- TUBA1C (114225883): tubulin alpha-1C chain [K07374]
- TUBB1 (114197933): tubulin beta-1 chain [K07375]
- TUBB6 (114198063): tubulin beta-6 chain isoform X1 [K07375]
- TUBB (114199266): tubulin beta chain [K07375]
- TUBB3 (114200338): tubulin beta-3 chain [K07375]
- TUBB4B (114201738): tubulin beta-4B chain [K07375]
- 114209729: tubulin beta chain [K07375]
- TUBB2A (114223868): tubulin beta-2A chain [K07375]
- TUBB2B (114223871): tubulin beta-2B chain [K07375]
- 114223906: tubulin beta-4B chain-like [K07375]
- TUBB4A (114226326): tubulin beta-4A chain [K07375]
- ARHGEF12 (114226051): rho guanine nucleotide exchange factor 12 isoform X1 [K07532]
- RAB1A (114201288): ras-related protein Rab-1A [K07874]
- ARL17A (114196759): ADP-ribosylation factor-like 17-like [K07937]
- ARF6 (114217600): ADP-ribosylation factor 6 [K07941]
- EZR (114209263): ezrin isoform X1 [K08007]
- LPAR5 (114222592): lysophosphatidic acid receptor 5 [K08390]
- CYCS (114221249): cytochrome c [K08738]
- 114224279: cytochrome c [K08738]
- CXCL8 (114206856): interleukin-8 [K10030]
- TLR4 (114212737): toll-like receptor 4 isoform X1 [K10160]
- TLR5 (114215582): toll-like receptor 5 [K10168]
- MYH14 (114199540): myosin-14 isoform X1 [K10352]
- MYH9 (114203012): myosin-9 [K10352]
- 114203013: myosin-9 [K10352]
- MYH11 (114219837): myosin-11 isoform X1 [K10352]
- MYH10 (114225383): myosin-10 [K10352]
- MYO1F (114200826): unconventional myosin-If isoform X1 [K10356]
- MYO1E (114206380): unconventional myosin-Ie [K10356]
- MYO1G (114213640): unconventional myosin-Ig isoform X1 [K10356]
- MYO1C (114213806): unconventional myosin-Ic isoform X1 [K10356]
- MYO1D (114213861): LOW QUALITY PROTEIN: unconventional myosin-Id [K10356]
- MYO1A (114214980): unconventional myosin-Ia [K10356]
- MYO1H (114219192): unconventional myosin-Ih [K10356]
- MYO1B (114224101): unconventional myosin-Ib [K10356]
- MYO5B (114205063): unconventional myosin-Vb [K10357]
- MYO5A (114206325): unconventional myosin-Va isoform X1 [K10357]
- MYO5C (114206342): unconventional myosin-Vc [K10357]
- MYO6 (114204652): unconventional myosin-VI isoform X1 [K10358]
- NUCLEOLIN (114210802): nucleolin [K11294]
- ARHGEF1 (114197097): rho guanine nucleotide exchange factor 1 isoform X1 [K12330]
- ARHGEF11 (114198594): rho guanine nucleotide exchange factor 11 isoform X1 [K12331]
- MYO10 (114204820): myosin X [K12559]
- ARHGEF2 (114198677): rho guanine nucleotide exchange factor 2 isoform X1 [K12791]
- TAB3 (114202140): TGF-beta-activated kinase 1 and MAP3K7-binding protein 3 [K12793]
- 114214566: apoptosis-associated speck-like protein containing a CARD [K12799]
- NLRP3 (114201982): NACHT, LRR and PYD domains-containing protein 3 isoform X1 [K12800]
- NHERF1 (114216201): sodium/hydrogen exchange regulatory cofactor NHE-RF1 [K13365]
- SEC24D (114196662): protein transport protein Sec24D isoform X1 [K14007]
- SEC24A (114209537): protein transport protein Sec24A isoform X1 [K14007]
- SEC24C (114214089): protein transport protein Sec24C isoform X1 [K14007]
- SEC24B (114222652): protein transport protein Sec24B isoform X1 [K14007]
- BAK1 (114222181): bcl-2 homologous antagonist/killer [K14021]
- ACTR2 (114201274): actin-related protein 2 [K17260]
- ROCK2 (114205781): rho-associated protein kinase 2 [K17388; EC 2.7.11.39]
- CYTH3 (114197461): cytohesin-3 [K18441]
- 114203411: LOW QUALITY PROTEIN: cytohesin-2-like [K18441]
- CYTH2 (114203415): LOW QUALITY PROTEIN: cytohesin-2-like [K18441]
- 114210907: LOW QUALITY PROTEIN: cytohesin-2-like [K18441]
- CYTH1 (114216048): cytohesin-1 isoform X1 [K18441]
- CYTH4 (114218441): cytohesin-4 [K18441]
- ACTR3B (114198002): actin-related protein 3B isoform X1 [K18584]
- ACTR3 (114207234): actin-related protein 3 [K18584]
- 114197941: protein enabled homolog [K19475]
- WIPF2 (114198490): WAS/WASL-interacting protein family member 2 [K19475]
- 114208363: WAS/WASL-interacting protein family member 1-like [K19475]
- WIPF3 (114221174): WAS/WASL-interacting protein family member 3 [K19475]
- 114221893: basic salivary proline-rich protein 3-like [K19475]
- WIPF1 (114224447): WAS/WASL-interacting protein family member 1 [K19475]
- NCK2 (114209679): cytoplasmic protein NCK2 [K19862]
- BAIAP2L1 (114197415): brain-specific angiogenesis inhibitor 1-associated protein 2-like protein 1 isoform X1 [K20127]
- TMED10 (114202011): transmembrane emp24 domain-containing protein 10 [K20352]
- TMBIM6 (114225694): Bax inhibitor 1 [K21889]
- WASL (114210576): neural Wiskott-Aldrich syndrome protein [K23612]
- ABI1 (114217302): abl interactor 1 [K23649]

Name of this pathway: Pathogenic Escherichia coli infection - Eumetopias jubatus (Steller sea lion)
KEGG pathway eju05130
Class: Human Diseases > Infectious disease: bacterial

Enteropathogenic E. coli (EPEC) and enterohemorrhagic E. coli (EHEC) are closely related pathogenic strains of Escherichia coli. The hallmark of EPEC/EHEC infections is induction of attaching and effacing (A/E) lesions that damage intestinal epithelial cells. The capacity to form A/E lesions is encoded mainly by the locus of enterocyte effacement (LEE) pathogenicity island. Tir, Map, EspF, EspG are known LEE-encoded effector proteins secreted via the type III secretion system, which is also LEE-encoded, into the host cell. EPEC and EHEC Tir's link the extracellular bacterium to the cell cytoskeleton. Map and EspF are involved in mitochondrion membrane permeabilization. EspG interacts with tubulins and stimulates microtubule destabilization. LEE-encoded adhesin or intimin (Eae) is exported via the general secretory pathway to the periplasm, where it is inserted into the outer membrane. In addition to Tir, two potential host cell-carried intimin receptors, beta1 integrin (ITGB1) and nucleolin (NCL), have so far been identified. The distinguishing feature of EHEC is the elaboration of Shiga-like toxin (Stx). Stx cleaves ribosomal RNA, thereby disrupting protein synthesis and killing the intoxicated epithelial or endothelial cells.
